superpathway of 5-aminoimidazole ribonucleotide biosynthesis

Organism: Synechococcus elongatus PCC 7942
Source: SynelCyc 26.5
This pathway was predicted computationally in this organism.

Identifier: PWY-6277
Pathway class: 5-Aminoimidazole Ribonucleotide Biosynthesis
Sub-pathways: 5-aminoimidazole ribonucleotide biosynthesis II; 5-aminoimidazole ribonucleotide biosynthesis I
Linked pathways: 5-amino-1-(5-phospho-β-D-ribosyl)imidazole -> superpathway of purine nucleotides de novo biosynthesis II -> superpathway of purine nucleotides de novo biosynthesis I -> superpathway of thiamin diphosphate biosynthesis I
Evidence: computational

Reaction steps:
[5-aminoimidazole ribonucleotide biosynthesis II]
1. 5-phospho-α-D-ribose 1-diphosphate + L-glutamine + H2O => 5-phospho-β-D-ribosylamine + diphosphate + L-glutamate (EC 2.4.2.14; PRPPAMIDOTRANS-RXN)
   enzyme: amidophosphoribosyltransferase, encoded by purF (SYNPCC7942_0004)
2. 5-phospho-β-D-ribosylamine + ATP + glycine => H+ + ADP + phosphate + N1-(5-phospho-β-D-ribosyl)glycinamide (EC 6.3.4.13; GLYRIBONUCSYN-RXN)
   enzyme: phosphoribosylformylglycinamidine synthase I, encoded by purQ (SYNPCC7942_0819); located in cytosol
   enzyme: phosphoribosylamine--glycine ligase, encoded by purD (SYNPCC7942_0925)
   enzyme: Phosphoribosylformylglycinamidine synthetase PurS, encoded by purS (SYNPCC7942_0818); located in cytosol
3. N1-(5-phospho-β-D-ribosyl)glycinamide + formate + ATP => H+ + N2-formyl-N1-(5-phospho-β-D-ribosyl)glycinamide + ADP + phosphate (EC 2.1.2; GARTRANSFORMYL2-RXN)
   enzyme: phosphoribosylglycinamide formyltransferase 2, encoded by purN2 (SYNPCC7942_0588)
   enzyme: phosphoribosylglycinamide formyltransferase, encoded by purN1 (SYNPCC7942_0958)
4. ATP + N2-formyl-N1-(5-phospho-β-D-ribosyl)glycinamide + L-glutamine + H2O => H+ + L-glutamate + ADP + phosphate + 2-(formamido)-N1-(5-phospho-β-D-ribosyl)acetamidine (EC 6.3.5.3; FGAMSYN-RXN)
   enzyme: phosphoribosylformylglycinamidine synthase I, encoded by purQ (SYNPCC7942_0819); located in cytosol
   enzyme: phosphoribosylformylglycinamidine synthase II, encoded by purL (SYNPCC7942_0003); located in cytosol
   enzyme: Phosphoribosylformylglycinamidine synthetase PurS, encoded by purS (SYNPCC7942_0818); located in cytosol
5. ATP + 2-(formamido)-N1-(5-phospho-β-D-ribosyl)acetamidine => H+ + ADP + phosphate + 5-amino-1-(5-phospho-β-D-ribosyl)imidazole (EC 6.3.3.1; AIRS-RXN)
   enzyme: phosphoribosylformylglycinamidine cyclo-ligase, encoded by purM (SYNPCC7942_0851); located in cytosol
[5-aminoimidazole ribonucleotide biosynthesis I]
6. an N10-formyltetrahydrofolate + N1-(5-phospho-β-D-ribosyl)glycinamide => a tetrahydrofolate + N2-formyl-N1-(5-phospho-β-D-ribosyl)glycinamide + H+ (EC 2.1.2.2; GART-RXN)
   enzyme: phosphoribosylglycinamide formyltransferase, encoded by purN1 (SYNPCC7942_0958)
   enzyme: phosphoribosylglycinamide formyltransferase 2, encoded by purN2 (SYNPCC7942_0588)
   follows step 2

Genes (8): purF, purQ, purD, purS, purN2, purN1, purL, purM
